One subsystem of AGORA2 Mycobacterium avium 104, a genome-scale metabolic model of Mycobacterium avium 104, version 2.01: 34 reactions and 114 genes.
Reactions are grouped by the subsystem they have in other AGORA2 strains.

1. alpha-D-Hexose 1-phosphate 1,6-phosphomutase
   alpha-D-Hexose 1-phosphate <-> alpha-D-Hexose 6-phosphate  (cytoplasm)
   Genes: MAV_RS20865

2. alcohol dehydrogenase (ethanol), EC 1.1.1.1, 1.1.1.71
   Ethanol + NAD+ <-> Acetaldehyde + H+ + NADH  (cytoplasm)
   Genes: WP_011723628.1 or MAV_RS25010 or WP_009975821.1 or MAV_RS03395 or WP_011725529.1 or WP_003875756.1 or MAV_RS09320 or MAV_RS07730 or WP_009979863.1 or WP_033721277.1 or WP_009953864.1 or MAV_RS13625 or MAV_RS24570 or WP_011724472.1 or WP_033716489.1 or MAV_RS18740 or MAV_RS13410 or MAV_RS12640 or MAV_RS24130 or WP_009979754.1 or WP_011725529.1 or WP_003875756.1 or MAV_RS09320 or MAV_RS07730 or WP_033721277.1 or WP_009979863.1 or WP_011723628.1 or MAV_RS25010 or WP_009975821.1 or MAV_RS03395 or MAV_RS18740 or MAV_RS13410 or MAV_RS12640 or MAV_RS24130 or WP_009979754.1 or MAV_RS13625 or WP_009953864.1 or MAV_RS24570 or WP_011724472.1 or WP_033716489.1

3. Aldehyde Dehydrogenase (Acetaldehyde, NAD), EC 1.2.1.3, 1.2.1.5
   Acetaldehyde + H2O + NAD+ -> Acetate + 2 H+ + NADH  (cytoplasm)
   Genes: WP_009978792.1 or MAV_RS12645 or MAV_RS09325 or WP_009979336.1 or MAV_RS24690 or WP_011723717.1 or WP_011724948.1 or MAV_RS19010 or MAV_RS17005 or WP_011724883.1 or WP_033722487.1 or WP_011723851.1 or WP_011726523.1 or WP_009976332.1 or WP_049770257.1 or WP_016705823.1 or MAV_RS03430 or WP_011724268.1 or MAV_RS09090 or MAV_RS09215 or MAV_RS22535 or WP_011725784.1 or MAV_RS24955 or MAV_RS13185 or WP_011724079.1 or MAV_RS10035 or WP_011725029.1 or WP_009979657.1 or WP_023861242.1 or MAV_RS24440 or MAV_RS06120 or MAV_RS07865 or WP_011726537.1 or MAV_RS08745 or MAV_RS12230 or MAV_RS23765 or WP_011726455.1 or WP_011724364.1 or MAV_RS12450 or MAV_RS04520

4. Acetyl Coenzyme A Synthetase, EC 6.2.1.1
   Acetate + ATP + CoA -> Acetyl-CoA + AMP + Diphosphate  (cytoplasm)
   Genes: MAV_RS02225 or WP_011723571.1

5. Thiamin diphosphate carboxylase
   Acetaldehyde + Thiamine diphosphate <-> Hydroxy ethyl Thiamin diphosphate  (cytoplasm)
   Genes: MAV_RS04660 or MAV_RS04660

6. Enolase, EC 4.2.1.11
   D-Glycerate 2-phosphate <-> H2O + Phosphoenolpyruvate  (cytoplasm)
   Genes: MAV_RS05565 or WP_003877542.1 or WP_023868298.1 or MAV_RS18955 or WP_009979226.1 or MAV_RS22050

7. Pyruvate Kinase, EC 2.7.1.40
   ADP + H+ + Phosphoenolpyruvate -> ATP + Pyruvate  (cytoplasm)
   Genes: WP_003877740.1 or MAV_RS15130

8. L-Lactate Dehydrogenase, EC 1.1.1.27
   L-lactate + NAD+ <-> H+ + NADH + Pyruvate  (cytoplasm)
   Genes: MAV_RS13555 or MAV_RS13555

9. Pyruvate,phosphate dikinase., EC 2.7.9.1
   ATP + phosphate + Pyruvate -> AMP + H+ + Phosphoenolpyruvate + Diphosphate  (cytoplasm)
   Genes: WP_011726421.1 or MAV_RS24275 or WP_011724035.1 or MAV_RS09405 or MAV_RS06040 or WP_033722542.1 or MAV_RS24270

10. phosphoenolpyruvate synthase, EC 2.7.9.2
   ATP + H2O + Pyruvate -> AMP + 2 H+ + Phosphoenolpyruvate + phosphate  (cytoplasm)
   Genes: MAV_RS24290 or MAV_RS13590 or MAV_RS09380 or MAV_RS24260 or MAV_RS11680

11. fructose-1-phosphate kinase, EC 2.7.1.56
   ATP + D-Fructose 1-phosphate -> ADP + D-Fructose 1,6-bisphosphate + H+  (cytoplasm)
   Genes: MAV_RS21920 or WP_009979187.1

12. Fructose-Bisphosphate Aldolase, EC 4.1.2.13
   D-Fructose 1,6-bisphosphate <-> Dihydroxyacetone phosphate + Glyceraldehyde 3-phosphate  (cytoplasm)
   Genes: MAV_RS25290

13. Triose-Phosphate Isomerase, EC 5.3.1.1
   Dihydroxyacetone phosphate <-> Glyceraldehyde 3-phosphate  (cytoplasm)
   Genes: MAV_RS15955

14. Glyceraldehyde-3-Phosphate Dehydrogenase, EC 1.2.1.12, 1.2.1.59
   Glyceraldehyde 3-phosphate + NAD+ + phosphate <-> 3-Phospho-D-glyceroyl phosphate + H+ + NADH  (cytoplasm)
   Genes: MAV_RS15965

15. Acylphosphatase, EC 3.6.1.7
   3-Phospho-D-glyceroyl phosphate + H2O -> 3-Phospho-D-glycerate + H+ + phosphate  (cytoplasm)
   Genes: MAV_RS18110

16. D-Glycerate-3-phosphate phosphohydrolase
   3-Phospho-D-glycerate + H2O -> D-glycerate + phosphate  (cytoplasm)
   Genes: MAV_RS14685

17. D-Glyceraldehyde:NAD+ Oxidoreductase Ec:1.2.1.3
   D-Glyceraldehyde + H2O + NAD+ <-> D-glycerate + 2 H+ + NADH  (cytoplasm)
   Genes: MAV_RS03430 or MAV_RS09090 or WP_011724268.1 or MAV_RS09215 or MAV_RS22535 or WP_011725784.1 or WP_049770257.1 or WP_016705823.1 or MAV_RS19010 or MAV_RS17005 or WP_011724883.1 or WP_033722487.1 or WP_011723851.1 or WP_009976332.1 or WP_011726523.1 or WP_009978792.1 or MAV_RS12645 or WP_009979336.1 or MAV_RS24690 or MAV_RS09325 or WP_011724948.1 or WP_011723717.1 or WP_011726537.1 or MAV_RS08745 or MAV_RS12230 or MAV_RS23765 or WP_011726455.1 or WP_011724364.1 or MAV_RS12450 or MAV_RS04520 or MAV_RS24440 or MAV_RS06120 or MAV_RS07865 or WP_009979657.1 or WP_023861242.1 or MAV_RS24955 or MAV_RS13185 or WP_011724079.1 or MAV_RS10035 or WP_011725029.1

18. Phosphoglycerate Kinase, EC 2.7.2.3
   3-Phospho-D-glycerate + ATP <-> 3-Phospho-D-glyceroyl phosphate + ADP  (cytoplasm)
   Genes: MAV_RS15960 or WP_003877645.1 or WP_011723478.1

19. Diphosphoglyceromutase, EC 5.4.2.4
   3-Phospho-D-glyceroyl phosphate <-> 2,3-bisphosphonato-D-glycerate(5-) + H+  (cytoplasm)
   Genes: MAV_RS20555 or WP_011725984.1

20. D-Glyceraldehyde-3-phosphate:NADP+ oxidoreductase(phosphorylating), EC 1.2.1.13, 1.2.1.59
   Glyceraldehyde 3-phosphate + NADP+ + phosphate <-> 3-Phospho-D-glyceroyl phosphate + H+ + NADPH  (cytoplasm)
   Genes: MAV_RS23715

21. Phosphoglycerate Mutase, EC 5.4.2.1, 5.4.2.11, 5.4.2.12
   D-Glycerate 2-phosphate <-> 3-Phospho-D-glycerate  (cytoplasm)
   Genes: MAV_RS22390 or WP_011724743.1 or WP_003872301.1

22. Fructose-Bisphosphatase, EC 3.1.3.11
   D-Fructose 1,6-bisphosphate + H2O -> D-Fructose 6-phosphate + phosphate  (cytoplasm)
   Genes: MAV_RS05860 or WP_009978460.1

23. beta-D-Glucose 6-phosphate ketol-isomerase, EC 5.3.1.9
   beta-D-glucose 6-phosphate <-> D-Fructose 6-phosphate  (cytoplasm)
   Genes: WP_011723919.1 or MAV_RS05115

24. Phosphofructokinase, EC 2.7.1.11
   ATP + D-Fructose 6-phosphate -> ADP + D-Fructose 1,6-bisphosphate + H+  (cytoplasm)
   Genes: WP_003874997.1 or WP_011724485.1 or MAV_RS18485

25. Glucose-6-Phosphate Isomerase, EC 5.3.1.9
   D-Glucose 6-phosphate <-> D-Fructose 6-phosphate  (cytoplasm)
   Genes: WP_011723919.1 or MAV_RS05115

26. glucose-1-phosphate adenylyltransferase, EC 2.7.7.27
   ATP + D-Glucose 1-phosphate + H+ -> ADP alpha-D-glucoside(2-) + Diphosphate  (cytoplasm)
   Genes: (WP_003875515.1 or MAV_RS06510) and unknown gene

27. Hexokinase (D-Glucose:ATP), EC 2.7.1.1, 2.7.1.2
   ATP + D-glucose -> ADP + D-Glucose 6-phosphate + H+  (cytoplasm)

28. alpha-D-Glucose 6-phosphate ketol-isomerase, EC 5.3.1.9
   D-Glucose 6-phosphate <-> beta-D-glucose 6-phosphate  (cytoplasm)
   Genes: WP_011723919.1 or MAV_RS05115

29. phosphoglucomutase, EC 5.4.2.2
   beta D-Glucose 1-phosphate <-> beta-D-glucose 6-phosphate  (cytoplasm)
   Genes: MAV_RS20865 or MAV_RS20865

30. Phosphoglucomutase, EC 5.4.2.2, 5.4.2.5, 5.4.2.8
   D-Glucose 1-phosphate <-> D-Glucose 6-phosphate  (cytoplasm)
   Genes: MAV_RS20865

31. pyruvate dehydrogenase (dihydrolipoamide dehydrogenase), EC 1.8.1.4
   dihydrolipoamide + NAD+ -> H+ + lipoamide + NADH  (cytoplasm)
   Genes: MAV_RS22515

32. 3-Phospho-D-erythronate hydro-lyase
   3-Phospho-D-erythronate <-> H2O + Phosphoenol-4-deoxy-3-tetrulosonate  (cytoplasm)
   Genes: MAV_RS22050 or WP_009979226.1

33. Phosphoenolpyruvate Carboxykinase (GTP), EC 4.1.1.32
   GTP + Oxaloacetate -> CO2 + GDP + Phosphoenolpyruvate  (cytoplasm)
   Genes: MAV_RS24495 or MAV_RS23845 or MAV_RS16170

34. Phosphofructokinase, EC 2.7.1.11
   ATP + D-Tagatose 6-phosphate -> ADP + H+ + D-Tagatose 1,6-biphosphate  (cytoplasm)
   Genes: MAV_RS18485 or WP_011724485.1 or WP_003874997.1 or WP_009979187.1 or MAV_RS21920

Genes: MAV_RS02225, WP_011723571.1, MAV_RS18110, MAV_RS20865, WP_011723628.1, MAV_RS25010, WP_009975821.1, MAV_RS03395, WP_011725529.1, WP_003875756.1, MAV_RS09320, MAV_RS07730, WP_009979863.1, WP_033721277.1, WP_009953864.1, MAV_RS13625, MAV_RS24570, WP_011724472.1, WP_033716489.1, MAV_RS18740, MAV_RS13410, MAV_RS12640, MAV_RS24130, WP_009979754.1, WP_009978792.1, MAV_RS12645, MAV_RS09325, WP_009979336.1, MAV_RS24690, WP_011723717.1, WP_011724948.1, MAV_RS19010, MAV_RS17005, WP_011724883.1, WP_033722487.1, WP_011723851.1, WP_011726523.1, WP_009976332.1, WP_049770257.1, WP_016705823.1, MAV_RS03430, WP_011724268.1, MAV_RS09090, MAV_RS09215, MAV_RS22535, WP_011725784.1, MAV_RS24955, MAV_RS13185, WP_011724079.1, MAV_RS10035, WP_011725029.1, WP_009979657.1, WP_023861242.1, MAV_RS24440, MAV_RS06120, MAV_RS07865, WP_011726537.1, MAV_RS08745, MAV_RS12230, MAV_RS23765, WP_011726455.1, WP_011724364.1, MAV_RS12450, MAV_RS04520, MAV_RS20555, WP_011725984.1, MAV_RS05565, WP_003877542.1, WP_023868298.1, MAV_RS18955, WP_009979226.1, MAV_RS22050, MAV_RS25290, MAV_RS05860, WP_009978460.1, MAV_RS21920, WP_009979187.1, WP_011723919.1, MAV_RS05115, MAV_RS15965, MAV_RS23715, WP_003875515.1, MAV_RS06510, MAV_RS14685, MAV_RS13555, MAV_RS22515, MAV_RS24495, MAV_RS23845, MAV_RS16170, WP_003874997.1, WP_011724485.1, MAV_RS18485, MAV_RS15960, WP_003877645.1, WP_011723478.1, MAV_RS22390, WP_011724743.1, WP_003872301.1, WP_011726421.1, MAV_RS24275, WP_011724035.1, MAV_RS09405, MAV_RS06040, WP_033722542.1, MAV_RS24270, MAV_RS24290, MAV_RS13590, MAV_RS09380, MAV_RS24260, MAV_RS11680, WP_003877740.1, MAV_RS15130, MAV_RS04660, MAV_RS15955

Subsystem: Glycolysis/gluconeogenesis